One subsystem of KBase model GCF_001908275.1, a genome-scale metabolic model of Paenibacillus xylanexedens: 3 reactions and 18 genes.
The model file names no subsystems; reactions are grouped by the subsystem or pathway that their identifiers have in BiGG, VMH, KEGG or MetaCyc, so a group may be only a fragment of its pathway.

1. (R,R)-Butane-2,3-diol:NAD+ oxidoreductase, EC 1.1.1.4
   NAD + BDOH <=> NADH + H+ + ACTN  (cytosol)
   Genes: BS614_RS17835 and BS614_RS08545 and BS614_RS17010

2. rxn02527, EC 1.1.1.-
   NADH + H+ + Butanal <=> NAD + n-Butanol  (cytosol)
   Genes: BS614_RS26065 and BS614_RS26820

3. Acetoacetate:CoA ligase (AMP-forming), EC 6.2.1.16
   ATP + CoA + Acetoacetate => PPi + AMP + H+ + Acetoacetyl-CoA  (cytosol)
   Genes: BS614_RS26180 and BS614_RS25260 and BS614_RS14570 and BS614_RS29930 and BS614_RS08640 and BS614_RS21665 and BS614_RS28210 and BS614_RS08130 and BS614_RS29915 and BS614_RS28215 and BS614_RS26240 and BS614_RS07635 and BS614_RS21670

Subsystem: Butanoate metabolism